Transferases: glycosyltransferases (EC 2.4) in the metabolic network rhea_AEDAE of Aedes aegypti (Yellowfever mosquito) (Culex aegypti)

- S-methyl-5'-thioadenosine phosphorylase: S-methyl-5'-thioadenosine + phosphate <=> 5-(methylsulfanyl)-alpha-D-ribose 1-phosphate + adenine [generic compartment 1]. Genes: LOC5575922. EC 2.4.2.28
